L-tryptophan biosynthesis in Nocardia panacis

Class: Amino-acid biosynthesis. Proteins placed by automatic annotation (unreviewed entries).

Sub-pathway: L-tryptophan from chorismate
Step 1 of 5: anthranilate synthase (EC 4.1.3.27). Genes: trpE (D5S18_31645, A0A3A4K070)
  chorismate + L-glutamine = anthranilate + pyruvate + L-glutamate + H(+) [RHEA:21732]
Step 2 of 5: anthranilate phosphoribosyltransferase (EC 2.4.2.18). Genes: trpD (D5S18_30995, A0A3A4KJH1)
  N-(5-phospho-beta-D-ribosyl)anthranilate + diphosphate = 5-phospho-alpha-D-ribose 1-diphosphate + anthranilate [RHEA:11768]
Step 4 of 5: indole-3-glycerol-phosphate synthase (EC 4.1.1.48). Genes: trpC (D5S18_31655, A0A3A4KJ60)
  1-(2-carboxyphenylamino)-1-deoxy-D-ribulose 5-phosphate + H(+) = (1S,2R)-1-C-(indol-3-yl)glycerol 3-phosphate + CO2 + H2O [RHEA:23476]
Step 5 of 5: tryptophan synthase (EC 4.2.1.20). Genes: trpB (D5S18_14435, A0A3A4JXV6), trpB (D5S18_31660, A0A3A4K0H3), trpA (D5S18_31665, A0A3A4K4M9)
  (1S,2R)-1-C-(indol-3-yl)glycerol 3-phosphate + L-serine = D-glyceraldehyde 3-phosphate + L-tryptophan + H2O [RHEA:10532]
